NADH dehydrogenase in Ilumatobacter coccineus YM16-304

Genome GCF_000348785.1 (Actinomycetota); 14 of 15 orthologous groups present.

- NuoB, NADH:ubiquinone oxidoreductase 20 kD subunit (chain B) or related Fe-S oxidoreductase (COG0377; EC 7.1.1.2): YM304_RS02080 (WP_083908550.1, 185 aa)
- NuoD, NADH:ubiquinone oxidoreductase 49 kD subunit (chain D) (COG0649; EC 7.1.1.2): YM304_RS02090 (WP_015439971.1, 454 aa), YM304_RS17860 (WP_015443123.1, 391 aa)
- NuoK, NADH:ubiquinone oxidoreductase subunit 11 or 4L (chain K) (COG0713; EC 7.1.1.2): YM304_RS02125 (WP_015439978.1, 109 aa), YM304_RS17840 (WP_015443119.1, 99 aa)
- NuoA, NADH:ubiquinone oxidoreductase subunit 3 (chain A) (COG0838; EC 7.1.1.2): YM304_RS02075 (WP_015439968.1, 164 aa), YM304_RS17870 (WP_015443126.1, 121 aa)
- NuoJ, NADH:ubiquinone oxidoreductase subunit 6 (chain J) (COG0839; EC 7.1.1.2): YM304_RS02120 (WP_015439977.1, 196 aa), YM304_RS17845 (WP_015443120.1, 172 aa)
- NuoC, NADH:ubiquinone oxidoreductase 27 kD subunit (chain C) (COG0852; EC 7.1.1.2): YM304_RS02085 (WP_015439970.1, 160 aa), YM304_RS23030 (WP_083908451.1, 229 aa)
- NuoH, NADH:ubiquinone oxidoreductase subunit 1 (chain H) (COG1005; EC 7.1.1.2): YM304_RS02110 (WP_015439975.1, 407 aa), YM304_RS17855 (WP_015443122.1, 353 aa)
- NuoN, NADH:ubiquinone oxidoreductase subunit 2 (chain N) (COG1007; EC 7.1.1.2): YM304_RS02140 (WP_015439981.1, 509 aa), YM304_RS17825 (WP_154723683.1, 505 aa)
- NuoM, NADH:ubiquinone oxidoreductase subunit 4 (chain M) (COG1008; EC 7.1.1.2): YM304_RS02135 (WP_015439980.1, 545 aa), YM304_RS17830 (WP_015443117.1, 535 aa)
- NuoL, Membrane H+-translocase/NADH:ubiquinone oxidoreductase subunit 5 (chain L)/Multisubunit Na+/H+ antiporter, MnhA subunit (COG1009; EC 7.1.1.2): YM304_RS02130 (WP_015439979.1, 677 aa), YM304_RS19045 (WP_015443363.1, 750 aa), YM304_RS19090 (WP_015443372.1, 795 aa), YM304_RS23025 (WP_015443118.1, 864 aa)
- NuoG, NADH dehydrogenase/NADH:ubiquinone oxidoreductase 75 kD subunit (chain G) (COG1034; EC 7.1.1.2): YM304_RS02105 (WP_015439974.1, 826 aa)
- NuoI, Formate hydrogenlyase subunit 6/NADH:ubiquinone oxidoreductase 23 kD subunit (chain I) (COG1143; EC 7.1.1.2): YM304_RS00785 (WP_015439718.1, 605 aa), YM304_RS02045 (WP_015439962.1, 137 aa), YM304_RS17850 (WP_015443121.1, 159 aa), YM304_RS21770 (WP_015439976.1, 228 aa)
- NuoF, NADH:ubiquinone oxidoreductase, NADH-binding 51 kD subunit (chain F) (COG1894; EC 7.1.1.2): YM304_RS02100 (WP_015439973.1, 468 aa), YM304_RS15525 (WP_015442655.1, 582 aa)
- NuoE, NADH:ubiquinone oxidoreductase 24 kD subunit (chain E) (COG1905; EC 7.1.1.2): YM304_RS02095 (WP_015439972.1, 210 aa), YM304_RS15525 (WP_015442655.1, 582 aa)
Not found in this genome: NDUFA12 (COG3761)
